Organism: Fischerella muscicola CCMEE 5323. Proteins placed by automatic annotation (unreviewed entries).

Other members. Genes: CEN44_29475 (A0A2N6JU22), CEN44_16205 (A0A2N6K0Z3), CEN44_16200 (A0A2N6K127), nifB (CEN44_14755, A0A2N6K1S2)

Pathway: Fe-Mo cofactor biosynthesis (cofactor biosynthesis) in Fischerella muscicola CCMEE 5323.
